Organism: Altererythrobacter xiamenensis. Proteins placed by automatic annotation (unreviewed entries).

Sub-pathway: adenosylcobalamin from cob(II)yrinate a,c-diamide
Step 2 of 7: corrinoid adenosyltransferase (EC 2.5.1.17). Genes: SAMN06297468_1503 (A0A1Y6F475)
  2 cob(II)yrinate a,c diamide + reduced [electron-transfer flavoprotein] + 2 ATP = 2 adenosylcob(III)yrinate a,c-diamide + 2 triphosphate + oxidized [electron-transfer flavoprotein] + 3 H(+) [RHEA:11528]
  2 cob(II)alamin + reduced [electron-transfer flavoprotein] + 2 ATP = 2 adenosylcob(III)alamin + 2 triphosphate + oxidized [electron-transfer flavoprotein] + 3 H(+) [RHEA:28671]

Pathway: adenosylcobalamin biosynthesis (cofactor biosynthesis) in Altererythrobacter xiamenensis.
